Pathway: Basal transcription factors - Quercus suber (cork oak)
KEGG pathway qsu03022
Organism: Quercus suber (cork oak) (Eukaryotes > Plants > Eudicots > Beech family)
Projected from a reference pathway through KEGG orthologs, so not all of it need apply to this organism.
Class: Genetic Information Processing > Transcription

## Genes
* 112036118: transcription initiation factor IIA large subunit-like [K03122]
* 112036112: uncharacterized protein LOC112036112 [K03122]
* 111988012: transcription initiation factor IIA subunit 2 isoform X1 [K03123]
* 112003493: plant-specific TFIIB-related protein 1 [K03124]
* 112028679: transcription initiation factor IIB-2-like [K03124]
* 111994147: transcription initiation factor IIB-like [K03124]
* 111995253: transcription initiation factor IIB-like [K03124]
* 112032772: transcription initiation factor IIB [K03124]
* 112038691: TATA-box-binding protein [K03120]
* 111991837: transcription initiation factor TFIID subunit 1 isoform X1 [K03125; EC 2.3.1.48, 2.7.11.1]
* 112024705: transcription initiation factor TFIID subunit 2 isoform X1 [K03128]
* 111991074: transcription initiation factor TFIID subunit 7 [K03132]
* 111990297: transcription initiation factor TFIID subunit 8 [K14649]
* 112004961: transcription initiation factor TFIID subunit 8-like [K14649]
* 112009333: uncharacterized protein LOC112009333 [K14649]
* 112003129: transcription initiation factor TFIID subunit 10-like [K03134]
* 112017936: transcription initiation factor TFIID subunit 10-like isoform X1 [K03134]
* 112035750: transcription initiation factor TFIID subunit 10-like [K03134]
* 112005972: transcription initiation factor TFIID subunit 5 [K03130]
* 112037104: transcription initiation factor TFIID subunit 4b isoform X1 [K03129]
* 111997891: transcription initiation factor TFIID subunit 4b-like [K03129]
* 112003600: transcription initiation factor TFIID subunit 12b [K03126]
* 111984543: transcription initiation factor TFIID subunit 12 [K03126]
* 111986793: transcription initiation factor TFIID subunit 6 [K03131]
* 112038058: transcription initiation factor TFIID subunit 6-like isoform X1 [K03131]
* 111993865: transcription initiation factor TFIID subunit 9 [K03133]
* 112016467: transcription initiation factor TFIID subunit 11-like isoform X1 [K03135]
* 112030819: transcription initiation factor TFIID subunit 11 [K03135]
* 112015865: transcription initiation factor TFIID subunit 13-like [K03127]
* 112034962: transcription initiation factor TFIID subunit 13-like [K03127]
* 112032303: transcription initiation factor TFIID subunit 13-like [K03127]
* 112024734: general transcription factor IIE subunit 1 [K03136]
* 112040902: uncharacterized protein LOC112040902 [K03137]
* 112002083: transcription initiation factor IIE subunit beta-like [K03137]
* 112007466: transcription initiation factor IIF subunit alpha isoform X1 [K03138]
* 111986132: transcription initiation factor IIF subunit beta isoform X1 [K03139; EC 5.6.2.-]
* 111999440: general transcription factor IIF subunit 2-like [K03139; EC 5.6.2.-]
* 112012956: general transcription and DNA repair factor IIH subunit TFB1-1-like isoform X1 [K03141]
* 112032970: general transcription factor IIH subunit 2-like [K03142]
* 112021196: general transcription factor IIH subunit 2 [K03142]
* 112025177: LOW QUALITY PROTEIN: general transcription and DNA repair factor IIH subunit TFB4-like [K03143]
* 112009567: general transcription and DNA repair factor IIH subunit TFB4-like [K03143]
* 111989971: general transcription and DNA repair factor IIH subunit TFB2 [K03144]
* 112012212: general transcription and DNA repair factor IIH subunit tfb2-like [K03144]
* 111999868: general transcription and DNA repair factor IIH helicase subunit XPB1 [K10843; EC 5.6.2.4]
* 111993898: general transcription and DNA repair factor IIH helicase subunit XPB1-like [K10843; EC 5.6.2.4]
* 111985419: general transcription and DNA repair factor IIH helicase subunit XPD [K10844; EC 5.6.2.3]
* 112038653: general transcription and DNA repair factor IIH subunit TFB5 [K10845]
* 112031301: cyclin-dependent kinase D-3-like [K02202; EC 2.7.11.22, 2.7.11.23]
* 112024154: uncharacterized protein LOC112024154 isoform X1 [K10842]
* 111995678: cyclin-H1-1 [K06634]
